PlantSEED subsystem: Callose biosynthesis

Organism: Solanum lycopersicum. PlantSEED functional roles with their genes and reactions; genes were assigned by protein similarity to curated Arabidopsis enzymes.

Callose synthase (EC 2.4.1.34)
  genes: LOC101258056 (Solyc03g111570.2.1), Solyc03g111560.2.1, Solyc07g061920.2.1, LOC101263837 (Solyc01g006370.2.1), LOC101249601 (Solyc02g078230.1.1), Solyc01g006350.2.1, Solyc01g006360.2.1, Solyc07g053980.2.1, LOC101254331 (Solyc01g073750.2.1), LOC101249281 (Solyc07g056260.2.1)
  UDP => UDP-GLUCOSE

Class: Cell wall

MetaCyc pathways covered: 1,3-β-D-glucan biosynthesis